MapMan bin: Lipid metabolism > sphingolipid metabolism > sphingolipid phosphorylation
Species: Arabidopsis thaliana
Database: MapMan bin assignment (MapMan store resource 532)
Identifier: 5.4.5
Parent bin: Lipid metabolism > sphingolipid metabolism
Child terms with annotated genes: Lipid metabolism > sphingolipid metabolism > sphingolipid phosphorylation > ceramide kinase (1); Lipid metabolism > sphingolipid metabolism > sphingolipid phosphorylation > sphingosine kinase (2); Lipid metabolism > sphingolipid metabolism > sphingolipid phosphorylation > long-chain base phosphate metabolism (4)

Lipid metabolism > sphingolipid metabolism > sphingolipid phosphorylation > ceramide kinase (1):
- ACD5 (Diacylglycerol kinase family protein)

Lipid metabolism > sphingolipid metabolism > sphingolipid phosphorylation > sphingosine kinase (2):
- SPHK1 (sphingosine kinase 1)
- SPHK2 (Diacylglycerol kinase family protein)

Lipid metabolism > sphingolipid metabolism > sphingolipid phosphorylation > long-chain base phosphate metabolism (4):
LCBK1, LCBK2, DPL1, SPP1
